Pyridoxal phosphate biosynthesis in Hyphomicrobium MC1

Genome GCF_000253295.1 (Alphaproteobacteria); 6 of 8 orthologous groups present.

- PdxB, 4-phosphoerythronate dehydrogenase (COG1052; EC 1.1.1.290): HYPMC_RS12560 (WP_013948335.1, 400 aa), HYPMC_RS17895 (WP_013949475.1, 322 aa), HYPMC_RS21965 (WP_013950349.1, 332 aa)
  4-phospho-D-erythronate + NAD(+) = (R)-3-hydroxy-2-oxo-4-phosphooxybutanoate + NADH + H(+)
- dxs, Deoxyxylulose-5-phosphate synthase (COG1154; EC 2.2.1.7): HYPMC_RS13705 (WP_013948570.1, 635 aa), HYPMC_RS17375 (WP_013949364.1, 648 aa)
  D-glyceraldehyde 3-phosphate + pyruvate + H(+) = 1-deoxy-D-xylulose 5-phosphate + CO2
- pdxA, 4-hydroxy-L-threonine phosphate dehydrogenase PdxA (COG1995; EC 1.1.1.262): HYPMC_RS09460 (WP_013947681.1, 342 aa)
  4-(phosphooxy)-L-threonine + NAD(+) = 3-amino-2-oxopropyl phosphate + CO2 + NADH
- pdxJ, Pyridoxine 5'-phosphate synthase PdxJ (COG0854; EC 2.6.99.2): HYPMC_RS05405 (WP_041300749.1, 260 aa)
  3-amino-2-oxopropyl phosphate + 1-deoxy-D-xylulose 5-phosphate = pyridoxine 5'-phosphate + phosphate + 2 H2O + H(+)
- pdxK, Pyridoxal/pyridoxine/pyridoxamine kinase (COG2240; EC 2.7.1.35): HYPMC_RS21225 (WP_013950192.1, 273 aa)
  pyridoxal + ATP = pyridoxal 5'-phosphate + ADP + H(+)
- pdxH, Pyridoxine/pyridoxamine 5'-phosphate oxidase (COG0259; EC 1.4.3.5): HYPMC_RS13170 (WP_013948465.1, 218 aa)
  (1) pyridoxamine 5'-phosphate + O2 + H2O = pyridoxal 5'-phosphate + H2O2 + NH4(+). (2) pyridoxine 5'-phosphate + O2 = pyridoxal 5'-phosphate + H2O2
Not found in this genome: SNZ1 (COG0214), SNZ2 (COG0311)
